GMP biosynthesis via salvage pathway in Rhizobium azibense

Class: Purine metabolism. Proteins placed by automatic annotation (unreviewed entries).

Sub-pathway: GMP from guanine
Step 1 of 1: hypoxanthine phosphoribosyltransferase (EC 2.4.2.8); xanthine phosphoribosyltransferase (EC 2.4.2.22). Genes: gpt (EV130_12312, A0A4R3RAD3)
  GMP + diphosphate = guanine + 5-phospho-alpha-D-ribose 1-diphosphate [RHEA:25424]
  IMP + diphosphate = hypoxanthine + 5-phospho-alpha-D-ribose 1-diphosphate [RHEA:17973]
  XMP + diphosphate = xanthine + 5-phospho-alpha-D-ribose 1-diphosphate [RHEA:10800]
